1,4-dihydroxy-2-naphthoate biosynthesis in Gallibacterium genomosp. 2

Class: Quinol/quinone metabolism. Proteins placed by automatic annotation (unreviewed entries).

Sub-pathway: 1,4-dihydroxy-2-naphthoate from chorismate
Step 1 of 7: isochorismate synthase (EC 5.4.4.2). Genes: menF (P375_05160, A0A0A2Y573)
  chorismate = isochorismate [RHEA:18985]
Step 2 of 7: 2-succinyl-5-enolpyruvyl-6-hydroxy-3-cyclohexene-1-carboxylic-acid synthase (EC 2.2.1.9). Genes: menD (P375_05165, A0A0A2XPL7)
  isochorismate + 2-oxoglutarate + H(+) = 5-enolpyruvoyl-6-hydroxy-2-succinyl-cyclohex-3-ene-1-carboxylate + CO2 [RHEA:25593]
Step 3 of 7: 2-succinyl-6-hydroxy-2,4-cyclohexadiene-1-carboxylate synthase (EC 4.2.99.20). Genes: menH (P375_04320, A0A0A2XQQ8)
  5-enolpyruvoyl-6-hydroxy-2-succinyl-cyclohex-3-ene-1-carboxylate = (1R,6R)-6-hydroxy-2-succinyl-cyclohexa-2,4-diene-1-carboxylate + pyruvate [RHEA:25597]
Step 4 of 7: o-succinylbenzoate synthase (EC 4.2.1.113). Genes: menC (P375_06555, A0A0A2Y368)
  (1R,6R)-6-hydroxy-2-succinyl-cyclohexa-2,4-diene-1-carboxylate = 2-succinylbenzoate + H2O [RHEA:10196]
Step 6 of 7: 1,4-dihydroxy-2-naphthoyl-CoA synthase (EC 4.1.3.36). Genes: menB (P375_04325, A0A0A2XKZ8)
  2-succinylbenzoyl-CoA + H(+) = 1,4-dihydroxy-2-naphthoyl-CoA + H2O [RHEA:26562]
